Organism: Physcomitrium patens
Source: MapMan bin assignment (MapMan store resource 542)

Subgroup 2 (1):
pp3c2_22420v3.1

Subgroup 3 (3):
pp3c2_22420v3.1, pp3c10_19380v3.1, pp3c1_17370v3.1

Substate (2):
pp3c11_24880v3.1, pp3c7_8560v3.1

Substate (1):
pp3c16_1040v3.1

Substate (3):
pp3c15_21700v3.1, pp3c9_20540v3.1, pp3c24_17930v3.1

Subgroup 8 (4):
pp3c17_930v3.1, pp3c12_870v3.1, pp3c17_931v3.1, pp3c12_280v3.1

Subgroup 9 (6):
pp3c6_17350v3.1, pp3c2_9470v3.1, pp3c25_3225v3.1, pp3c25_3220v3.1, pp3c5_8700v3.1, pp3c5_22320v3.1

Subgroup 10 (1):
pp3c12_21560v3.1

Subgroup 11 (4):
pp3c10_19380v3.1, pp3c1_17370v3.1, pp3c2_22420v3.1, pp3c3_34180v3.1

MapMan bin: Protein homeostasis > ubiquitin-proteasome system > ubiquitin-fold protein conjugation > Cullin-based ubiquitylation complexes > CUL3-BTB E3 ubiquitin ligase complexes > BTB/POZ substrate adaptor activities
Identifier: 19.2.2.8.2.2
Parent bin: Protein homeostasis > ubiquitin-proteasome system > ubiquitin-fold protein conjugation > Cullin-based ubiquitylation complexes > CUL3-BTB E3 ubiquitin ligase complexes
Child terms with annotated genes: Protein homeostasis > ubiquitin-proteasome system > ubiquitin-fold protein conjugation > Cullin-based ubiquitylation complexes > CUL3-BTB E3 ubiquitin ligase complexes > BTB/POZ substrate adaptor activities > substrate adaptor (DOT3) (1); Protein homeostasis > ubiquitin-proteasome system > ubiquitin-fold protein conjugation > Cullin-based ubiquitylation complexes > CUL3-BTB E3 ubiquitin ligase complexes > BTB/POZ substrate adaptor activities > substrate adaptor (SETH6) (3); Protein homeostasis > ubiquitin-proteasome system > ubiquitin-fold protein conjugation > Cullin-based ubiquitylation complexes > CUL3-BTB E3 ubiquitin ligase complexes > BTB/POZ substrate adaptor activities > substate adaptor (LRB) (2); Protein homeostasis > ubiquitin-proteasome system > ubiquitin-fold protein conjugation > Cullin-based ubiquitylation complexes > CUL3-BTB E3 ubiquitin ligase complexes > BTB/POZ substrate adaptor activities > substate adaptor (FBL) (1); Protein homeostasis > ubiquitin-proteasome system > ubiquitin-fold protein conjugation > Cullin-based ubiquitylation complexes > CUL3-BTB E3 ubiquitin ligase complexes > BTB/POZ substrate adaptor activities > substate adaptor (BT) (3); Protein homeostasis > ubiquitin-proteasome system > ubiquitin-fold protein conjugation > Cullin-based ubiquitylation complexes > CUL3-BTB E3 ubiquitin ligase complexes > BTB/POZ substrate adaptor activities > substrate adaptor (BPM) (4); Protein homeostasis > ubiquitin-proteasome system > ubiquitin-fold protein conjugation > Cullin-based ubiquitylation complexes > CUL3-BTB E3 ubiquitin ligase complexes > BTB/POZ substrate adaptor activities > substrate adaptor (AHT) (6); Protein homeostasis > ubiquitin-proteasome system > ubiquitin-fold protein conjugation > Cullin-based ubiquitylation complexes > CUL3-BTB E3 ubiquitin ligase complexes > BTB/POZ substrate adaptor activities > substrate adaptor (NPY) (1); Protein homeostasis > ubiquitin-proteasome system > ubiquitin-fold protein conjugation > Cullin-based ubiquitylation complexes > CUL3-BTB E3 ubiquitin ligase complexes > BTB/POZ substrate adaptor activities > substrate adaptor (NCL/NCH) (4)
